# Protein homeostasis > protein quality control > ER Quality Control (ERQC) machinery > BiP chaperone system > nucleotide exchange factor (Sil1)

Organism: Solanum lycopersicum
Source: MapMan bin assignment (PLAZA 5.0)

Genes assigned to this bin (1):
- LOC101261804 (hsp70 nucleotide exchange factor FES1-like protein)

Identifier: 19.1.1.2.6
Parent bin: Protein homeostasis > protein quality control > ER Quality Control (ERQC) machinery > BiP chaperone system
